Organism: Miscanthus sinensis
Source: MapMan bin assignment (PLAZA 5.0)

Genes assigned to this bin (2):
- Misin07G214300
- Misin13G008400

MapMan bin: Cellular respiration > tricarboxylic acid cycle > succinate dehydrogenase complex > components > component SDH6
Identifier: 2.3.6.1.6
Parent bin: Cellular respiration > tricarboxylic acid cycle > succinate dehydrogenase complex > components
